Target: Dnah9
Organism: Mus musculus (translated from human by orthology)
Identifier: B1AR51

Regulation collected from pathway and interaction resources:
E2f4 (Transcription factor E2F4) regulates transcription of Dnah9 [HTRIdb; PMID 17531812]
Esr2 (Estrogen receptor beta) induces transcription of Dnah9 [HTRI, HTRIdb, DoRothEA confidence D; PMID 20034404]